Organism: Lentinula edodes. Proteins placed by automatic annotation (unreviewed entries).

Sub-pathway: 2-oxobutanoate from L-threonine
Step 1 of 1: threonine ammonia-lyase (EC 4.3.1.19). Genes: LENED_007047 (A0A1Q3EDC9)
  L-threonine = 2-oxobutanoate + NH4(+) [RHEA:22108]

Sub-pathway: L-isoleucine from 2-oxobutanoate
Step 1 of 4: acetolactate synthase (EC 2.2.1.6). Genes: LENED_011061 (A0A1Q3EP09)
  2 pyruvate + H(+) = (2S)-2-acetolactate + CO2 [RHEA:25249]
Step 3 of 4: dihydroxy-acid dehydratase (EC 4.2.1.9). Genes: LENED_006104 (A0A1Q3EAR7)
  (2R)-2,3-dihydroxy-3-methylbutanoate = 3-methyl-2-oxobutanoate + H2O [RHEA:24809]
  (2R,3R)-2,3-dihydroxy-3-methylpentanoate = (S)-3-methyl-2-oxopentanoate + H2O [RHEA:27694]

Not placed at a step:
Other members. Genes: LENED_002483 (A0A1Q3E1C9), LENED_005036 (A0A1Q3E7T9), LENED_005037 (A0A1Q3E823)

Pathway: L-isoleucine biosynthesis (amino-acid biosynthesis) in Lentinula edodes.
